RNA polymerase - Legionella jordanis
KEGG pathway ljr03020
Organism: Legionella jordanis (Prokaryotes > Bacteria > other Gammaproteobacteria > Legionella)
The steps and any description are KEGG's general ones. This genome's genes are matched to them by orthology.
Class: Genetic Information Processing > Transcription

[Genes]
rpoB (NCTC11533_00252): RNA polymerase B-subunit [K03043; EC 2.7.7.6]
rpoC (NCTC11533_00253): DNA-directed RNA polymerase subunit beta' [K03046; EC 2.7.7.6]
rpoA (NCTC11533_00283): DNA-directed RNA polymerase subunit alpha [K03040; EC 2.7.7.6]
rpoZ (NCTC11533_00625): RNA polymerase omega subunit [K03060; EC 2.7.7.6]
